Path2Models BMID000000141450: Xylene degradation
Organism: Alteromonas sp. (strain SN2)
6 reactions and 6 genes.
The model assigns no subsystems; reactions are grouped by the KEGG pathway of their KEGG reaction, so a group may be only a fragment of its pathway. Arrows are two-way because the pipeline did not curate directions.

reaction | equation | compartment | EC | gene rule | PMID
MNXR15981_i: R05247 | H(+) + NADH(2-) + dioxygen + p-cumate <-> cis-5,6-dihydroxy-4-isopropylcyclohexa-1,3-dienecarboxylate + NAD(+) | intracellular | 1.13.11.-, 1.14.12.- | AMBT_RS17580 [ambt_17920] or AMBT_RS17675 [ambt_18015] | -
MNXR353_i: acetaldehyde:NAD+ oxidoreductase (CoA-acetylating) | H(+) + NADH(2-) + acetyl-CoA(4-) <-> CoA + acetaldehyde + NAD(+) | intracellular | 1.2.1.10 | MetaCyc_GHV1_231_MONOMER or MetaCyc_GHV1_3592_MONOMER or MetaCyc_GHV1_3970_MONOMER | -
MNXR2997_i: 4-hydroxy-2-oxopentanoate pyruvate-lyase (acetaldehyde-forming) | pyruvate + acetaldehyde <-> 4-hydroxy-2-oxopentanoate | intracellular | 4.1.3.39 | - | -
MNXR3976_i: R02601 | H2O + 2-Hydroxy-2,4-pentadienoate <-> 4-hydroxy-2-oxopentanoate | intracellular | 4.2.1.-, 4.2.1.80 | MetaCyc_GHV1_2619_MONOMER | -
MNXR55808_i: R05297 | 2-Hydroxy-cis-hex-2,4-dienoate + H2O <-> 4-hydroxy-2-oxohexanoate | intracellular | 4.2.1.132, 4.2.1.80 | - | -
MNXR2998_i: R05298 | pyruvate + propanal <-> 4-hydroxy-2-oxohexanoate | intracellular | 4.1.3.-, 4.1.3.39 | - | -